L-homocysteine biosynthesis in Trinickia dinghuensis

Class: Amino-acid biosynthesis. Proteins placed by automatic annotation (unreviewed entries).

Sub-pathway: L-homocysteine from S-adenosyl-L-homocysteine
Step 1 of 1: adenosylhomocysteinase (EC 3.13.2.1). Genes: ahcY (DWV00_06705, A0A3D8K3P0)
  S-adenosyl-L-homocysteine + H2O = L-homocysteine + adenosine [RHEA:21708]
